# Carbon fixation in photosynthetic organisms - Sphingomonas melonis
KEGG pathway smy00710
Organism: Sphingomonas melonis (Prokaryotes > Bacteria > Alphaproteobacteria > Sphingomonas)
Genes are placed on KEGG's reference pathway by orthology. The organism may not use every step.
Class: Metabolism > Energy metabolism

[CAM (Crassulacean acid metabolism), dark (module M00168, complete in this genome)]
1. Phosphoenolpyruvate + CO2 => Oxaloacetate. Orthophosphate + Oxaloacetate <=> H2O + Phosphoenolpyruvate + CO2 (R00345, EC 4.1.1.31). Catalysed by phosphoenolpyruvate carboxylase: BJP26_02565.
2. Oxaloacetate => (S)-Malate. (S)-Malate + NAD+ <=> Oxaloacetate + NADH + H+ (R00342, EC 1.1.1.37). Catalysed by malate dehydrogenase: BJP26_07915.

[CAM (Crassulacean acid metabolism), light (module M00169, complete in this genome)]
1. (S)-Malate <=> Pyruvate + CO2. (S)-Malate + NADP+ <=> Pyruvate + CO2 + NADPH + H+ (R00216, EC 1.1.1.40). Catalysed by malate dehydrogenase (oxaloacetate-decarboxylating)(NADP+): BJP26_12755.
2. Pyruvate => Phosphoenolpyruvate. ATP + Pyruvate + Orthophosphate <=> AMP + Phosphoenolpyruvate + Diphosphate (R00206, EC 2.7.9.1). Catalysed by pyruvate, orthophosphate dikinase: BJP26_17870.

[Reductive pentose phosphate cycle (Calvin cycle) (module M00165, partly present)]
1. CO2 + D-Ribulose 1,5-bisphosphate => 3-Phospho-D-glycerate. Reaction R00024. No gene is listed for this step.
2. 3-Phospho-D-glycerate => 3-Phospho-D-glyceroyl phosphate. ATP + 3-Phospho-D-glycerate <=> ADP + 3-Phospho-D-glyceroyl phosphate (R01512, EC 2.7.2.3). Catalysed by phosphoglycerate kinase: BJP26_10230.
3. 3-Phospho-D-glyceroyl phosphate => D-Glyceraldehyde 3-phosphate. D-Glyceraldehyde 3-phosphate + Orthophosphate + NAD+ <=> 3-Phospho-D-glyceroyl phosphate + NADH + H+ (R01061, EC 1.2.1.12). Catalysed by glyceraldehyde 3-phosphate dehydrogenase (phosphorylating): BJP26_10240.
4. D-Glyceraldehyde 3-phosphate <=> Glycerone phosphate (R01015, EC 5.3.1.1). Catalysed by triosephosphate isomerase (TIM): BJP26_09995.
5. D-Glyceraldehyde 3-phosphate + Glycerone phosphate => D-Fructose 1,6-bisphosphate. D-Fructose 1,6-bisphosphate <=> Glycerone phosphate + D-Glyceraldehyde 3-phosphate (R01068, EC 4.1.2.13). Catalysed by fructose-bisphosphate aldolase, class I: BJP26_10210.
6. D-Fructose 1,6-bisphosphate => D-Fructose 6-phosphate. D-Fructose 1,6-bisphosphate + H2O <=> D-Fructose 6-phosphate + Orthophosphate (R00762, EC 3.1.3.11). Catalysed by fructose-1,6-bisphosphatase II / sedoheptulose-1,7-bisphosphatase: BJP26_05565.
7. D-Fructose 6-phosphate + D-Glyceraldehyde 3-phosphate <=> D-Erythrose 4-phosphate + D-Xylulose 5-phosphate (R01067, EC 2.2.1.1). Catalysed by transketolase: BJP26_05960.
8. D-Erythrose 4-phosphate + Glycerone phosphate => Sedoheptulose 1,7-bisphosphate. Sedoheptulose 1,7-bisphosphate <=> Glycerone phosphate + D-Erythrose 4-phosphate (R01829, EC 4.1.2.13). Catalysed by fructose-bisphosphate aldolase, class I: BJP26_10210.
9. From the product of step 7: D-Erythrose 4-phosphate + D-Fructose 6-phosphate => Sedoheptulose 7-phosphate + D-Glyceraldehyde 3-phosphate. Sedoheptulose 7-phosphate + D-Glyceraldehyde 3-phosphate <=> D-Erythrose 4-phosphate + D-Fructose 6-phosphate (R08575, EC 2.2.1.2). Catalysed by transaldolase: BJP26_05965.
10. From the product of step 8: Sedoheptulose 1,7-bisphosphate => Sedoheptulose 7-phosphate. Sedoheptulose 1,7-bisphosphate + H2O <=> Sedoheptulose 7-phosphate + Orthophosphate (R01845, EC 3.1.3.11, 3.1.3.37). Catalysed by fructose-1,6-bisphosphatase II / sedoheptulose-1,7-bisphosphatase: BJP26_05565.
11. Sedoheptulose 7-phosphate + D-Glyceraldehyde 3-phosphate <=> D-Ribose 5-phosphate + D-Xylulose 5-phosphate (R01641, EC 2.2.1.1). Catalysed by transketolase: BJP26_05960.
12. D-Ribose 5-phosphate <=> D-Ribulose 5-phosphate (R01056, EC 5.3.1.6). Catalysed by ribose 5-phosphate isomerase A: BJP26_05955; ribose 5-phosphate isomerase B: BJP26_04485.
13. From the product of step 11: D-Xylulose 5-phosphate => D-Ribulose 5-phosphate. D-Ribulose 5-phosphate <=> D-Xylulose 5-phosphate (R01529, EC 5.1.3.1). Catalysed by ribulose-phosphate 3-epimerase: BJP26_02050.
14. D-Ribulose 5-phosphate => D-Ribulose 1,5-bisphosphate. Reaction R01523. No gene is listed for this step.

[Further reactions]
* Oxaloacetate => Phosphoenolpyruvate. ATP + Oxaloacetate <=> ADP + Phosphoenolpyruvate + CO2 (R00341, EC 4.1.1.49). Catalysed by phosphoenolpyruvate carboxykinase (ATP): BJP26_08570.

[Modules complete in this genome]
* CAM (Crassulacean acid metabolism), dark (M00168)
* CAM (Crassulacean acid metabolism), light (M00169)
